Organism: Manihot esculenta
Source: MapMan bin assignment (MapMan store resource 540)

Component Pex5 (2):
- LOC110624307 (peroxisome biogenesis protein 5)
- manes.05g203400

Component Pex7 (2):
- LOC110605360 (peroxisome biogenesis protein 7)
- LOC110603175 (peroxisome biogenesis protein 7)

MapMan bin: Protein translocation > peroxisome > importomer translocation system > cargo-receptor system
Identifier: 23.4.1.1
Parent bin: Protein translocation > peroxisome > importomer translocation system
Child terms with annotated genes: Protein translocation > peroxisome > importomer translocation system > cargo-receptor system > component Pex5 (2); Protein translocation > peroxisome > importomer translocation system > cargo-receptor system > component Pex7 (2)
